Thymidylate biosynthesis in Polaromonas JS666

Genome GCF_000013865.1 (Betaproteobacteria); 5 of 7 orthologous groups present.

- NrdD, Anaerobic ribonucleoside-triphosphate reductase (COG1328; EC 1.1.98.6): BPRO_RS05470 (WP_011482061.1, 969 aa)
  a ribonucleoside 5'-triphosphate + formate + H(+) = a 2'-deoxyribonucleoside 5'-triphosphate + CO2 + H2O
- Dcd, dCTP deaminase (COG0717; EC 3.5.4.13): BPRO_RS07500 (WP_011482452.1, 188 aa)
  dCTP + H2O + H(+) = dUTP + NH4(+)
- Dut, dUTP pyrophosphatase (dUTPase) (COG0756; EC 3.6.1.23): BPRO_RS15880 (WP_011484087.1, 148 aa)
  dUTP + H2O = dUMP + diphosphate + H(+)
- ThyA, Thymidylate synthase (COG0207; EC 2.1.1.45): BPRO_RS09075 (WP_011482755.1, 284 aa)
  dUMP + (6R)-5,10-methylene-5,6,7,8-tetrahydrofolate = 7,8-dihydrofolate + dTMP
- Tmk, Thymidylate kinase (COG0125; EC 2.7.4.9): BPRO_RS12515 (WP_011483434.1, 225 aa)
  dTMP + ATP = dTDP + ADP
Not found in this genome: Dut2 (COG4508), ThyX (COG1351)
